Glycolysis in Albimonas pacifica

Class: Carbohydrate degradation. Proteins placed by automatic annotation (unreviewed entries).

Sub-pathway: D-glyceraldehyde 3-phosphate and glycerone phosphate from D-glucose
Step 2 of 4: glucose-6-phosphate isomerase (EC 5.3.1.9). Genes: pgi (SAMN05216258_11125, A0A1I3MBR5)
  alpha-D-glucose 6-phosphate = beta-D-fructose 6-phosphate [RHEA:11816]

Sub-pathway: D-glyceraldehyde 3-phosphate from glycerone phosphate
Step 1 of 1: triose-phosphate isomerase (EC 5.3.1.1). Genes: tpiA (SAMN05216258_11813, A0A1I3PK79)
  D-glyceraldehyde 3-phosphate = dihydroxyacetone phosphate [RHEA:18585]

Sub-pathway: pyruvate from D-glyceraldehyde 3-phosphate
Step 2 of 5: phosphoglycerate kinase (EC 2.7.2.3). Genes: pgk (SAMN05216258_1142, A0A1I3NPA1)
  (2R)-3-phosphoglycerate + ATP = (2R)-3-phospho-glyceroyl phosphate + ADP [RHEA:14801]
Step 3 of 5: phosphoglycerate mutase (2,3-diphosphoglycerate-dependent) (EC 5.4.2.11); phosphoglycerate mutase (2,3-diphosphoglycerate-independent) (EC 5.4.2.12). Genes: gpmI (SAMN05216258_104306, A0A1I3FIB7)
  (2R)-2-phosphoglycerate = (2R)-3-phosphoglycerate [RHEA:15901]
Step 4 of 5: phosphopyruvate hydratase (EC 4.2.1.11). Genes: eno (SAMN05216258_105242, A0A1I3GN33)
  (2R)-2-phosphoglycerate = phosphoenolpyruvate + H2O [RHEA:10164]
Step 5 of 5: pyruvate kinase (EC 2.7.1.40). Genes: SAMN05216258_109186 (A0A1I3L2T6)
  pyruvate + ATP = phosphoenolpyruvate + ADP + H(+) [RHEA:18157]
